# Ubiquinone and other terpenoid-quinone biosynthesis - Azospirillum thermophilum
KEGG pathway azz00130
Organism: Azospirillum thermophilum (Prokaryotes > Bacteria > Alphaproteobacteria > Azospirillum)
Genes are placed on KEGG's reference pathway by orthology. The organism may not use every step.
Class: Metabolism > Metabolism of cofactors and vitamins

Ubiquinone (UQ), also called coenzyme Q, and plastoquinone (PQ) are electron carriers in oxidative phosphorylation and photosynthesis, respectively. The quinoid nucleus of ubiquinone is derived from the shikimate pathway; 4-hydroxybenzoate is directly formed from chorismate in bacteria, while it can be formed from either chorismate or tyrosine in yeast. The following biosynthesis of terpenoid moiety involves reactions of prenylation, decarboxylation, and three hydroxylations alternating with three methylations. The order of these reactions are somewhat different between bacteria and yeast. Phylloquinone (vitamin K1), menaquinone (vitamin K2), and tocopherol (vitamin E) are fat-soluble vitamins. Phylloquinone is a compound present in all photosynthetic plants serving as a cofactor for photosystem I-mediated electron transport. Menaquinone is an obligatory component of the electron-transfer pathway in bacteria.

Ubiquinone biosynthesis, O2-independent, prokaryotes, chorismate (+ polyprenyl-PP) => ubiquinol (module M00989, partly present):
(1) Chorismate <=> 4-Hydroxybenzoate. Reaction R01302. No gene is listed for this step.
(2) 4-Hydroxybenzoate + all-trans-Polyprenyl diphosphate => 4-Hydroxy-3-polyprenylbenzoate. Reaction R05000. No gene is listed for this step.
(3) 4-Hydroxy-3-polyprenylbenzoate => 2-Polyprenylphenol. 2-Polyprenylphenol + CO2 <=> 4-Hydroxy-3-polyprenylbenzoate (R04985, EC 4.1.1.98). Catalysed by 4-hydroxy-3-polyprenylbenzoate decarboxylase: DEW08_10025; flavin prenyltransferase: DEW08_13485.
(4) 2-Polyprenylphenol => 2-Polyprenyl-6-hydroxyphenol. 2-Polyprenylphenol + Prephenate + Acceptor <=> 2-Polyprenyl-6-hydroxyphenol + Phenylpyruvate + CO2 + Reduced acceptor (R13439, EC 1.97.1.15). Catalysed by 2-(all-trans-polyprenyl)phenol 6-hydroxylase (prephenate) UbiU: DEW08_21475; 2-(all-trans-polyprenyl)phenol 6-hydroxylase (prephenate) UbiV: DEW08_21480.
(5) 2-Polyprenyl-6-hydroxyphenol => 2-Polyprenyl-6-methoxyphenol. 2-Polyprenyl-6-hydroxyphenol + S-Adenosyl-L-methionine <=> 2-Polyprenyl-6-methoxyphenol + S-Adenosyl-L-homocysteine (R08769, EC 2.1.1.222). Catalysed by 2-polyprenyl-6-hydroxyphenyl methylase / 3-demethylubiquinone-9 3-methyltransferase: DEW08_08055.
(6) 2-Polyprenyl-6-methoxyphenol => 2-Methoxy-6-all-trans-polyprenyl-1,4-benzoquinol. 2-Polyprenyl-6-methoxyphenol + Prephenate + Acceptor <=> 2-Methoxy-6-all-trans-polyprenyl-1,4-benzoquinol + Phenylpyruvate + CO2 + Reduced acceptor (R13440, EC 1.97.1.15). Catalysed by 2-(all-trans-polyprenyl)phenol 6-hydroxylase (prephenate) UbiU: DEW08_21475; 2-(all-trans-polyprenyl)phenol 6-hydroxylase (prephenate) UbiV: DEW08_21480.
(7) 2-Methoxy-6-all-trans-polyprenyl-1,4-benzoquinol => 5-Methoxy-2-methyl-3-(all-trans-polyprenyl)benzene-1,4-diol. S-Adenosyl-L-methionine + 2-Methoxy-6-all-trans-polyprenyl-1,4-benzoquinol <=> S-Adenosyl-L-homocysteine + 5-Methoxy-2-methyl-3-(all-trans-polyprenyl)benzene-1,4-diol (R09737, EC 2.1.1.201). Catalysed by demethylmenaquinone methyltransferase / 2-methoxy-6-polyprenyl-1,4-benzoquinol methylase: ubiE (DEW08_06090).
(8) 5-Methoxy-2-methyl-3-(all-trans-polyprenyl)benzene-1,4-diol => 3-Demethylubiquinol. 5-Methoxy-2-methyl-3-(all-trans-polyprenyl)benzene-1,4-diol + Prephenate + Acceptor <=> 3-Demethylubiquinol + Phenylpyruvate + CO2 + Reduced acceptor (R13441, EC 1.97.1.15). Catalysed by 2-(all-trans-polyprenyl)phenol 6-hydroxylase (prephenate) UbiU: DEW08_21475; 2-(all-trans-polyprenyl)phenol 6-hydroxylase (prephenate) UbiV: DEW08_21480.
(9) 3-Demethylubiquinol => Ubiquinol. S-Adenosyl-L-methionine + 3-Demethylubiquinol <=> S-Adenosyl-L-homocysteine + Ubiquinol (R12657, EC 2.1.1.64). Catalysed by 2-polyprenyl-6-hydroxyphenyl methylase / 3-demethylubiquinone-9 3-methyltransferase: DEW08_08055.

Further reactions:
Demethylmenaquinol => Menaquinol. Demethylmenaquinol + S-Adenosyl-L-methionine <=> Menaquinol + S-Adenosyl-L-homocysteine (R09736, EC 2.1.1.163). Catalysed by demethylmenaquinone methyltransferase / 2-methoxy-6-polyprenyl-1,4-benzoquinol methylase: ubiE.
2-Polyprenyl-6-methoxyphenol => 2-Methoxy-6-all-trans-polyprenyl-1,4-benzoquinol. 2-Polyprenyl-6-methoxyphenol + Oxygen <=> 2-Methoxy-6-all-trans-polyprenyl-1,4-benzoquinol + H2O (R12658, EC 1.14.13.-). Catalysed by 2-octaprenyl-6-methoxyphenol hydroxylase: DEW08_07275.
Phylloquinone => Phylloquinol. Phylloquinone + NADH + H+ <=> Phylloquinol + NAD+ (R03816, EC 1.6.5.2). Catalysed by NAD(P)H dehydrogenase (quinone): DEW08_03885; NAD(P)H dehydrogenase (quinone): DEW08_01000, DEW08_03220, DEW08_20910; NAD(P)H dehydrogenase (quinone): DEW08_23625.
Menaquinone => Menaquinol. Menaquinone + H+ + NADH <=> Menaquinol + NAD+ (R02964, EC 1.6.5.2). Catalysed by NAD(P)H dehydrogenase (quinone): DEW08_03885; NAD(P)H dehydrogenase (quinone): DEW08_01000, DEW08_03220, DEW08_20910; NAD(P)H dehydrogenase (quinone): DEW08_23625.
3-(4-Hydroxyphenyl)pyruvate => Homogentisate. 3-(4-Hydroxyphenyl)pyruvate + Oxygen <=> Homogentisate + CO2 (R02521, EC 1.13.11.27). Catalysed by 4-hydroxyphenylpyruvate dioxygenase: hppD (DEW08_19700).
4-Hydroxybenzoyl-CoA => 4-Hydroxybenzoate. 4-Hydroxybenzoyl-CoA + H2O <=> 4-Hydroxybenzoate + CoA (R01301, EC 3.1.2.23). Catalysed by 4-hydroxybenzoyl-CoA thioesterase: DEW08_02985, DEW08_29210, DEW08_29410.
2-Polyprenyl-6-methoxyphenol + Oxygen <=> 2-Polyprenyl-6-methoxy-1,4-benzoquinone + H2O (R08773, EC 1.14.13.-). Catalysed by 2-octaprenyl-6-methoxyphenol hydroxylase: DEW08_07275.
2-Polyprenyl-6-methoxy-1,4-benzoquinone + S-Adenosyl-L-methionine <=> 2-Polyprenyl-3-methyl-6-methoxy-1,4-benzoquinone + S-Adenosyl-L-homocysteine (R08774). Catalysed by demethylmenaquinone methyltransferase / 2-methoxy-6-polyprenyl-1,4-benzoquinol methylase: ubiE.

Other genes on the map:
DEW08_21470: hypothetical protein [K24843]

Compounds on the reference map, across all species:
L-Tyrosine; 4-Hydroxybenzoate; p-Coumaroyl-CoA; Chorismate; Geranyl diphosphate; Geranylgeranyl diphosphate; Ubiquinol; trans-Cinnamate; Homogentisate; 4-Coumarate; Menaquinone; Isochorismate; 3-(4-Hydroxyphenyl)pyruvate; Phylloquinone; alpha-Tocopherol; gamma-Tocopherol; 2-Succinylbenzoate; 4-Hydroxybenzoyl-CoA; 2-Succinylbenzoyl-CoA; Phylloquinol; 1,4-Dihydroxy-2-naphthoate; (R)-3-(4-Hydroxyphenyl)lactate; 4-(beta-D-Glucosyloxy)benzoate; all-trans-Nonaprenyl diphosphate; Phytyl diphosphate; 2-Polyprenylphenol; (1R,6R)-6-Hydroxy-2-succinylcyclohexa-2,4-diene-1-carboxylate; Menaquinol; all-trans-Polyprenyl diphosphate; 4-Hydroxy-3-polyprenylbenzoate; Vitamin K1 epoxide; Spirodilactone; Geranylhydroquinone; 2-Phytyl-1,4-naphthoquinone; delta-Tocopherol; beta-Tocopherol; alpha-Tocotrienol; beta-Tocotrienol; gamma-Tocotrienol; delta-Tocotrienol; 1,4-Dihydroxy-2-naphthoyl-CoA; 2-Methyl-6-phytylquinol; 2,3-Dimethyl-5-phytylquinol; 2-Succinyl-5-enolpyruvyl-6-hydroxy-3-cyclohexene-1-carboxylate; Plastoquinol-9; Futalosine; Dehypoxanthine futalosine; Cyclic dehypoxanthine futalosine; 1,4-Dihydroxy-6-naphthoate; Shikonin; 2-Polyprenyl-6-hydroxyphenol; 2-Polyprenyl-6-methoxyphenol; 3,4-Dihydroxy-5-polyprenylbenzoate; 3-Methoxy-4-hydroxy-5-polyprenylbenzoate; 2-Methyl-6-solanyl-1,4-benzoquinol; Geranyl-hydroxybenzoate; 3''-Hydroxy-geranylhydroquinone; Deoxyshikonin; Dihydroechinofuran; Dihydroshikonofuran; Demethylmenaquinol; 2-Methoxy-6-all-trans-polyprenyl-1,4-benzoquinol; 5-Methoxy-2-methyl-3-(all-trans-polyprenyl)benzene-1,4-diol; 2,3-Epoxymenaquinone; 6-Geranylgeranyl-2-methylbenzene-1,4-diol; 6-Geranylgeranyl-2,3-dimethylbenzene-1,4-diol; 3-[(1-Carboxyvinyl)oxy]benzoate; 6-Amino-6-deoxyfutalosine; Demethylphylloquinol; 3-Demethylubiquinol; 2-Carboxy-1,4-naphthoquinone

Related pathways:
Oxidative phosphorylation; Phenylalanine, tyrosine and tryptophan biosynthesis; Terpenoid backbone biosynthesis
